MapMan bin: Nucleotide metabolism > pyrimidines > phosphotransfers
Species: Oryza sativa Japonica Group
Database: MapMan bin assignment (MapMan store resource 541)
Identifier: 6.2.3
Parent bin: Nucleotide metabolism > pyrimidines
Child terms with annotated genes: Nucleotide metabolism > pyrimidines > phosphotransfers > uridylate kinase (UMK) (5); Nucleotide metabolism > pyrimidines > phosphotransfers > plastidial UMP kinase (PUMPKIN) (1)

Nucleotide metabolism > pyrimidines > phosphotransfers > uridylate kinase (UMK) (5):
LOC4330910, LOC4334909, LOC4339882, LOC4343960, LOC9267059

Nucleotide metabolism > pyrimidines > phosphotransfers > plastidial UMP kinase (PUMPKIN) (1):
LOC4324465
